Organism: Aminithiophilus ramosus J.5.4.2-T.3.5.2, genome GCF_018069705.1 (Synergistota); 1 of 12 orthologous groups of one pathway present.

- TadD, Flp/Tad pilus assembly pilotin TadD, contains TPR repeats (COG5010): KAR29_RS02365 (WP_274374051.1, 968 aa), KAR29_RS02970 (WP_274374156.1, 784 aa), KAR29_RS13130 (WP_274373444.1, 381 aa)
Not found in this genome: CpaA (COG4960), CpaB (COG3745), CpaC (COG4964), CpaE (COG4963), CpaF (COG4962), Flp (COG3847), RcpB (COG6008), TadB (COG4965), TadC (COG2064), TadE (COG4961), TadF (COG6007)

Pathway or system: Flp/Tad pili.
